Cationic antimicrobial peptide (CAMP) resistance - Paraconexibacter sp. AEG42_29
KEGG pathway parq01503
Organism: Paraconexibacter sp. AEG42_29 (Prokaryotes > Bacteria > Actinomycetota > Paraconexibacter)
Projected from a reference pathway through KEGG orthologs, so not all of it need apply to this organism.
Only part of this genome's gene assignments is listed here.
Class: Human Diseases > Drug resistance: antimicrobial

Genes:
- DSM112329_04425: N-acetylmuramoyl-L-alanine amidase [K01448; EC 3.5.1.28]
